Menaquinone biosynthesis in Streptococcus pseudoporcinus LQ 940-04

Class: Quinol/quinone metabolism. Proteins placed by automatic annotation (unreviewed entries).

Other members. Genes: STRPS_0851 (G5KA31)
